Organism: Mus musculus
Source: Rat Genome Database disease ontology annotations
Evidence codes: ISO sequence orthology

Genes annotated directly (1):
- Nup133 (nucleoporin 133): ISO from OMIM; ISO from ClinVar PMID:25741868

Disease: Galloway-Mowat syndrome 8
A Galloway-Mowat syndrome characterized by impaired psychomotor development, poor overall growth with microcephaly, and early-onset progressive nephrotic syndrome associated with focal segmental glomerulosclerosis on renal biopsy that has material basis in homozygous mutation in the NUP133 gene on chromosome 1q42.
Identifier: DOID:0061291
Synonyms: GAMOS8
Parent terms: is a autosomal recessive disease; is a Galloway-Mowat syndrome
